Photosynthesis > photophosphorylation > photosystem II > photosynthetic acclimation > acclimation factor activities
Oryza sativa ssp. japonica, MapMan bin assignment (PLAZA 5.0)

Identifier: 1.1.1.5.5
Parent bin: Photosynthesis > photophosphorylation > photosystem II > photosynthetic acclimation
Child terms with annotated genes: Photosynthesis > photophosphorylation > photosystem II > photosynthetic acclimation > acclimation factor activities > acclimation factor (MPH2) (1); Photosynthesis > photophosphorylation > photosystem II > photosynthetic acclimation > acclimation factor activities > acclimation factor (APE) (1); Photosynthesis > photophosphorylation > photosystem II > photosynthetic acclimation > acclimation factor activities > light-responsive regulatory protein (SEP) (4)

Photosynthesis > photophosphorylation > photosystem II > photosynthetic acclimation > acclimation factor activities > acclimation factor (MPH2) (1):
- LOC4342001 (thylakoid lumenal 16.5 kDa protein, chloroplastic)

Photosynthesis > photophosphorylation > photosystem II > photosynthetic acclimation > acclimation factor activities > acclimation factor (APE) (1):
LOC4345365

Photosynthesis > photophosphorylation > photosystem II > photosynthetic acclimation > acclimation factor activities > light-responsive regulatory protein (SEP) (4):
- LOC4348548 (stress enhanced protein 1, chloroplastic)
- LOC9269237 (stress enhanced protein 2, chloroplastic)
- LOC4341062 (uncharacterized LOC4341062)
- LOC4350948 (stress enhanced protein 1, chloroplastic)
